Bacterial cellulose biosynthesis in Sphingomonas populi

Class: Glycan metabolism. Proteins placed by automatic annotation (unreviewed entries).

Member: cellulose synthase (UDP-forming) (EC 2.4.1.12). Genes: bcsA (EWE75_02520, A0A4Q6Y7C6)
  [(1->4)-beta-D-glucosyl](n) + UDP-alpha-D-glucose = [(1->4)-beta-D-glucosyl](n+1) + UDP + H(+) [RHEA:19929]
Other members. Genes: EWE75_02525 (A0A4Q6XZD9)
